# Monobactam biosynthesis - Malania oleifera
KEGG pathway mof00261
Organism: Malania oleifera (Eukaryotes > Plants > Eudicots > Ximeniaceae)
Genes are placed on KEGG's reference pathway by orthology. The organism may not use every step.
Class: Metabolism > Biosynthesis of other secondary metabolites

Reactions
  L-Aspartate => 4-Phospho-L-aspartate. ATP + L-Aspartate <=> ADP + 4-Phospho-L-aspartate (R00480, EC 2.7.2.4). Catalysed by aspartate kinase: 131167730; bifunctional aspartokinase / homoserine dehydrogenase 1: 131161999.
  Sulfate => Adenylyl sulfate. ATP + Sulfate <=> Diphosphate + Adenylyl sulfate (R00529, EC 2.7.7.4). Catalysed by 3'-phosphoadenosine 5'-phosphosulfate synthase: 131150412, 131161397.
  Pyruvate + L-Aspartate 4-semialdehyde => (2S,4S)-4-Hydroxy-2,3,4,5-tetrahydrodipicolinate. L-Aspartate 4-semialdehyde + Pyruvate <=> (2S,4S)-4-Hydroxy-2,3,4,5-tetrahydrodipicolinate + H2O (R10147, EC 4.3.3.7). Catalysed by 4-hydroxy-tetrahydrodipicolinate synthase: 131144251, 131164016.
  (2S,4S)-4-Hydroxy-2,3,4,5-tetrahydrodipicolinate => 2,3,4,5-Tetrahydrodipicolinate. 2,3,4,5-Tetrahydrodipicolinate + NAD+ + H2O <=> (2S,4S)-4-Hydroxy-2,3,4,5-tetrahydrodipicolinate + NADH + H+ (R04198, EC 1.17.1.8). Catalysed by 4-hydroxy-tetrahydrodipicolinate reductase: 131146298.
  (2S,4S)-4-Hydroxy-2,3,4,5-tetrahydrodipicolinate => 2,3,4,5-Tetrahydrodipicolinate. 2,3,4,5-Tetrahydrodipicolinate + NADP+ + H2O <=> (2S,4S)-4-Hydroxy-2,3,4,5-tetrahydrodipicolinate + NADPH + H+ (R04199, EC 1.17.1.8). Catalysed by 4-hydroxy-tetrahydrodipicolinate reductase: 131146298.

Other genes on the map
  131153121: uncharacterized protein LOC131153121 [K00133; EC 1.2.1.11]
